EMBL GEMs Curtobacterium ammoniigenes NBRC 101786: Glycerolipid metabolism
Organism: Curtobacterium ammoniigenes NBRC 101786
3 reactions and 5 genes.
The model file names no subsystems; reactions are grouped by the subsystem or pathway that their identifiers have in BiGG, VMH, KEGG or MetaCyc, so a group may be only a fragment of its pathway.

1. Alcohol dehydrogenase  glycerol  NADP (ALCD19y), EC 1.1.1.72
   D-Glyceraldehyde + H+ + NADPH -> Glycerol + NADP+  (cytosol)
   Genes: WP_066516231.1 or WP_066518204.1

2. Dihydroxyacetone kinase (DHAK), EC 2.7.1.29
   ATP + Dihydroxyacetone -> ADP + Dihydroxyacetone phosphate + H+  (cytosol)
   Genes: WP_066518853.1 or WP_066521410.1

3. D-Glyceraldehyde dehydrogenase (GLYALDDr), EC 1.2.1.3
   D-Glyceraldehyde + H2O + NAD+ -> (R)-Glycerate + 2 H+ + NADH  (cytosol)
   Genes: WP_066517039.1